Organism: Mesoflavibacter profundi YC1039, genome GCF_014764305.1 (Bacteroidota); 5 of 9 orthologous groups of one pathway present.

- UbiA, 4-hydroxybenzoate polyprenyltransferase (COG0382; EC 2.5.1.39): IFB02_RS03550 (WP_106686886.1, 306 aa), IFB02_RS10620 (WP_106688332.1, 302 aa)
  an all-trans-polyprenyl diphosphate + 4-hydroxybenzoate = a 4-hydroxy-3-(all-trans-polyprenyl)benzoate + diphosphate
- UbiH, 2-polyprenyl-6-methoxyphenol hydroxylase (COG0654; EC 1.14.13.240): IFB02_RS08380 (WP_191072663.1, 472 aa)
  a 2-(all-trans-polyprenyl)phenol + NADPH + O2 + H(+) = a 3-(all-trans-polyprenyl)benzene-1,2-diol + NADP(+) + H2O
- AarF, Probable protein kinase of UbiI (COG0661): IFB02_RS00090 (WP_106688990.1, 437 aa)
- UbiG, 2-polyprenyl-6-hydroxyphenol methylase (COG2227; EC 2.1.1.222): IFB02_RS01480 (WP_106688316.1, 232 aa), IFB02_RS05625 (WP_106688083.1, 283 aa), IFB02_RS08400 (WP_191072665.1, 266 aa), IFB02_RS11665 (WP_191072786.1, 243 aa)
  a 3-(all-trans-polyprenyl)benzene-1,2-diol + S-adenosyl-L-methionine = a 2-methoxy-6-(all-trans-polyprenyl)phenol + S-adenosyl-L-homocysteine + H(+)
- COQ4, Ubiquinone biosynthesis protein COQ4 (COG5031; EC 4.1.1.130): IFB02_RS01590 (WP_106688264.1, 166 aa)
  a 4-hydroxy-3-methoxy-5-(all-trans-polyprenyl)benzoate + H(+) = a 2-methoxy-6-(all-trans-polyprenyl)phenol + CO2
Not found in this genome: UbiC (COG3161), UbiD (COG0043), UbiX (COG0163), COQ7 (COG2941)

Pathway or system: Ubiquinone biosynthesis.
